A KEGG organism pathway
Organism: Aeromonas allosaccharophila (Prokaryotes > Bacteria > other Gammaproteobacteria > Aeromonas)
Projected from a reference pathway through KEGG orthologs, so not all of it need apply to this organism.

[Reaction sequence 1]
(1) Chorismate <=> Isochorismate (R01717, EC 5.4.4.2). Catalysed by menaquinone-specific isochorismate synthase: I6G90_13295.
(2) Isochorismate => 2-Succinyl-5-enolpyruvyl-6-hydroxy-3-cyclohexene-1-carboxylate. Isochorismate + 2-Oxoglutarate <=> 2-Succinyl-5-enolpyruvyl-6-hydroxy-3-cyclohexene-1-carboxylate + CO2 (R08165, EC 2.2.1.9). Catalysed by 2-succinyl-5-enolpyruvyl-6-hydroxy-3-cyclohexene-1-carboxylate synthase: I6G90_13300.
(3) 2-Succinyl-5-enolpyruvyl-6-hydroxy-3-cyclohexene-1-carboxylate => (1R,6R)-6-Hydroxy-2-succinylcyclohexa-2,4-diene-1-carboxylate. 2-Succinyl-5-enolpyruvyl-6-hydroxy-3-cyclohexene-1-carboxylate <=> (1R,6R)-6-Hydroxy-2-succinylcyclohexa-2,4-diene-1-carboxylate + Pyruvate (R08166, EC 4.2.99.20). Catalysed by 2-succinyl-6-hydroxy-2,4-cyclohexadiene-1-carboxylate synthase: menH (I6G90_13305).
(4) (1R,6R)-6-Hydroxy-2-succinylcyclohexa-2,4-diene-1-carboxylate => 2-Succinylbenzoate. 2-Succinylbenzoate + H2O <=> (1R,6R)-6-Hydroxy-2-succinylcyclohexa-2,4-diene-1-carboxylate (R04031, EC 4.2.1.113). Catalysed by o-succinylbenzoate synthase: menC (I6G90_13320).
(5) 2-Succinylbenzoate => 2-Succinylbenzoyl-CoA. ATP + 2-Succinylbenzoate + CoA <=> AMP + Diphosphate + 2-Succinylbenzoyl-CoA (R04030, EC 6.2.1.26). Catalysed by o-succinylbenzoate---CoA ligase: menE (I6G90_13325).
(6) 2-Succinylbenzoyl-CoA <=> 1,4-Dihydroxy-2-naphthoyl-CoA. 2-Succinylbenzoyl-CoA <=> 1,4-Dihydroxy-2-naphthoyl-CoA + H2O (R07263, EC 4.1.3.36). Catalysed by naphthoate synthase: menB (I6G90_13315).
(7) 1,4-Dihydroxy-2-naphthoyl-CoA => 1,4-Dihydroxy-2-naphthoate. 1,4-Dihydroxy-2-naphthoyl-CoA + H2O <=> 1,4-Dihydroxy-2-naphthoate + CoA (R07262, EC 3.1.2.28). Catalysed by 1,4-dihydroxy-2-naphthoyl-CoA hydrolase: I6G90_07335.
(8) 1,4-Dihydroxy-2-naphthoate + all-trans-Polyprenyl diphosphate => Demethylmenaquinol. all-trans-Polyprenyl diphosphate + 1,4-Dihydroxy-2-naphthoate <=> Demethylmenaquinol + Diphosphate + CO2 (R10757, EC 2.5.1.74). Catalysed by 1,4-dihydroxy-2-naphthoate polyprenyltransferase: I6G90_13290.
(9) Demethylmenaquinol => Menaquinol. Demethylmenaquinol + S-Adenosyl-L-methionine <=> Menaquinol + S-Adenosyl-L-homocysteine (R09736, EC 2.1.1.163). Catalysed by demethylmenaquinone methyltransferase / 2-methoxy-6-polyprenyl-1,4-benzoquinol methylase: ubiE (I6G90_16090).

[Reaction sequence 2]
(1) Chorismate <=> 4-Hydroxybenzoate. 4-Hydroxybenzoate + Pyruvate <=> Chorismate (R01302, EC 4.1.3.40). Catalysed by chorismate lyase: I6G90_16550.
(2) 4-Hydroxybenzoate + all-trans-Polyprenyl diphosphate => 4-Hydroxy-3-polyprenylbenzoate. all-trans-Polyprenyl diphosphate + 4-Hydroxybenzoate <=> 4-Hydroxy-3-polyprenylbenzoate + Diphosphate (R05000, EC 2.5.1.39). Catalysed by 4-hydroxybenzoate polyprenyltransferase: ubiA (I6G90_16555).
(3) 4-Hydroxy-3-polyprenylbenzoate => 2-Polyprenylphenol. 2-Polyprenylphenol + CO2 <=> 4-Hydroxy-3-polyprenylbenzoate (R04985, EC 4.1.1.98). Catalysed by 4-hydroxy-3-polyprenylbenzoate decarboxylase: ubiD (I6G90_16180); flavin prenyltransferase: I6G90_12280.
(4) 2-Polyprenylphenol => 2-Polyprenyl-6-hydroxyphenol. 2-Polyprenylphenol + NADPH + H+ + Oxygen <=> 2-Polyprenyl-6-hydroxyphenol + NADP+ + H2O (R08768, EC 1.14.13.240). Catalysed by 2-polyprenylphenol 6-hydroxylase: I6G90_07805.
(5) 2-Polyprenyl-6-hydroxyphenol => 2-Polyprenyl-6-methoxyphenol. 2-Polyprenyl-6-hydroxyphenol + S-Adenosyl-L-methionine <=> 2-Polyprenyl-6-methoxyphenol + S-Adenosyl-L-homocysteine (R08769, EC 2.1.1.222). Catalysed by 2-polyprenyl-6-hydroxyphenyl methylase / 3-demethylubiquinone-9 3-methyltransferase: ubiG (I6G90_04660).
(6) 2-Polyprenyl-6-methoxyphenol => 2-Methoxy-6-all-trans-polyprenyl-1,4-benzoquinol. 2-Polyprenyl-6-methoxyphenol + Oxygen <=> 2-Methoxy-6-all-trans-polyprenyl-1,4-benzoquinol + H2O (R12658, EC 1.14.13.-). Catalysed by 2-octaprenyl-6-methoxyphenol hydroxylase: ubiH (I6G90_07810).
(7) 2-Methoxy-6-all-trans-polyprenyl-1,4-benzoquinol => 5-Methoxy-2-methyl-3-(all-trans-polyprenyl)benzene-1,4-diol. S-Adenosyl-L-methionine + 2-Methoxy-6-all-trans-polyprenyl-1,4-benzoquinol <=> S-Adenosyl-L-homocysteine + 5-Methoxy-2-methyl-3-(all-trans-polyprenyl)benzene-1,4-diol (R09737, EC 2.1.1.201). Catalysed by demethylmenaquinone methyltransferase / 2-methoxy-6-polyprenyl-1,4-benzoquinol methylase: ubiE.
(8) 5-Methoxy-2-methyl-3-(all-trans-polyprenyl)benzene-1,4-diol => 3-Demethylubiquinol. 5-Methoxy-2-methyl-3-(all-trans-polyprenyl)benzene-1,4-diol + Reduced acceptor + Oxygen <=> 3-Demethylubiquinol + Acceptor + H2O (R12067, EC 1.14.99.60). Catalysed by 3-demethoxyubiquinol 3-hydroxylase: I6G90_10900.
(9) 3-Demethylubiquinol => Ubiquinol. S-Adenosyl-L-methionine + 3-Demethylubiquinol <=> S-Adenosyl-L-homocysteine + Ubiquinol (R12657, EC 2.1.1.64). Catalysed by 2-polyprenyl-6-hydroxyphenyl methylase / 3-demethylubiquinone-9 3-methyltransferase: ubiG.

[Reaction sequence 3]
(1) Chorismate <=> 4-Hydroxybenzoate. Reaction R01302 (I6G90_16550), as in step 1 of reaction sequence 2.
(2) 4-Hydroxybenzoate + all-trans-Polyprenyl diphosphate => 4-Hydroxy-3-polyprenylbenzoate. Reaction R05000 (ubiA), as in step 2 of reaction sequence 2.
(3) 4-Hydroxy-3-polyprenylbenzoate => 2-Polyprenylphenol. Reaction R04985 (ubiD, I6G90_12280), as in step 3 of reaction sequence 2.
(4) 2-Polyprenylphenol => 2-Polyprenyl-6-hydroxyphenol. 2-Polyprenylphenol + Prephenate + Acceptor <=> 2-Polyprenyl-6-hydroxyphenol + Phenylpyruvate + CO2 + Reduced acceptor (R13439, EC 1.97.1.15). Catalysed by 2-(all-trans-polyprenyl)phenol 6-hydroxylase (prephenate) UbiU: I6G90_03150; 2-(all-trans-polyprenyl)phenol 6-hydroxylase (prephenate) UbiV: I6G90_03145.
(5) 2-Polyprenyl-6-hydroxyphenol => 2-Polyprenyl-6-methoxyphenol. Reaction R08769 (ubiG), as in step 5 of reaction sequence 2.
(6) 2-Polyprenyl-6-methoxyphenol => 2-Methoxy-6-all-trans-polyprenyl-1,4-benzoquinol. 2-Polyprenyl-6-methoxyphenol + Prephenate + Acceptor <=> 2-Methoxy-6-all-trans-polyprenyl-1,4-benzoquinol + Phenylpyruvate + CO2 + Reduced acceptor (R13440, EC 1.97.1.15). Catalysed by 2-(all-trans-polyprenyl)phenol 6-hydroxylase (prephenate) UbiU: I6G90_03150; 2-(all-trans-polyprenyl)phenol 6-hydroxylase (prephenate) UbiV: I6G90_03145.
(7) 2-Methoxy-6-all-trans-polyprenyl-1,4-benzoquinol => 5-Methoxy-2-methyl-3-(all-trans-polyprenyl)benzene-1,4-diol. Reaction R09737 (ubiE), as in step 7 of reaction sequence 2.
(8) 5-Methoxy-2-methyl-3-(all-trans-polyprenyl)benzene-1,4-diol => 3-Demethylubiquinol. 5-Methoxy-2-methyl-3-(all-trans-polyprenyl)benzene-1,4-diol + Prephenate + Acceptor <=> 3-Demethylubiquinol + Phenylpyruvate + CO2 + Reduced acceptor (R13441, EC 1.97.1.15). Catalysed by 2-(all-trans-polyprenyl)phenol 6-hydroxylase (prephenate) UbiU: I6G90_03150; 2-(all-trans-polyprenyl)phenol 6-hydroxylase (prephenate) UbiV: I6G90_03145.
(9) 3-Demethylubiquinol => Ubiquinol. Reaction R12657 (ubiG), as in step 9 of reaction sequence 2.

[Further reactions]
  Links 2-Polyprenyl-3-methyl-6-methoxy-1,4-benzoquinone and 2-Polyprenyl-3-methyl-5-hydroxy-6-methoxy-1,4-benzoquinone. 2-Polyprenyl-3-methyl-6-methoxy-1,4-benzoquinone + Reduced acceptor + Oxygen <=> 2-Polyprenyl-3-methyl-5-hydroxy-6-methoxy-1,4-benzoquinone + Acceptor + H2O (R08775, EC 1.14.13.-). Catalysed by 3-demethoxyubiquinol 3-hydroxylase: I6G90_10900.
  3-(4-Hydroxyphenyl)pyruvate => Homogentisate. 3-(4-Hydroxyphenyl)pyruvate + Oxygen <=> Homogentisate + CO2 (R02521, EC 1.13.11.27). Catalysed by 4-hydroxyphenylpyruvate dioxygenase: hppD (I6G90_07510).
  2-Polyprenyl-6-methoxyphenol + Oxygen <=> 2-Polyprenyl-6-methoxy-1,4-benzoquinone + H2O (R08773, EC 1.14.13.-). Catalysed by 2-octaprenyl-6-methoxyphenol hydroxylase: ubiH.
  2-Polyprenyl-6-methoxy-1,4-benzoquinone + S-Adenosyl-L-methionine <=> 2-Polyprenyl-3-methyl-6-methoxy-1,4-benzoquinone + S-Adenosyl-L-homocysteine (R08774). Catalysed by demethylmenaquinone methyltransferase / 2-methoxy-6-polyprenyl-1,4-benzoquinol methylase: ubiE.

[Other genes on the map]
  I6G90_03155: SCP2 domain-containing protein [K24843]

This pathway is Ubiquinone and other terpenoid-quinone biosynthesis - Aeromonas allosaccharophila.
KEGG pathway aall00130
Class: Metabolism > Metabolism of cofactors and vitamins

[Modules complete in this genome]
  Menaquinone biosynthesis, chorismate (+ polyprenyl-PP) => menaquinol (M00116)
  Ubiquinone biosynthesis, prokaryotes, chorismate (+ polyprenyl-PP) => ubiquinol (M00117)
  Ubiquinone biosynthesis, O2-independent, prokaryotes, chorismate (+ polyprenyl-PP) => ubiquinol (M00989)
